# Ascorbate and aldarate metabolism - Geomonas oryzisoli
KEGG pathway ger00053
Organism: Geomonas oryzisoli (Prokaryotes > Bacteria > Thermodesulfobacteriota > Geomonas)
The steps and any description are KEGG's general ones. This genome's genes are matched to them by orthology.
Only part of this genome's gene assignments is listed here.
Class: Metabolism > Carbohydrate metabolism

UDP-GlcA/GalA biosynthesis, UDP-Glc => UDP-GlcA => UDP-GalA (module M00999, complete in this genome)
(1) UDP-glucose => UDP-glucuronate. UDP-glucose + H2O + 2 NAD+ <=> UDP-glucuronate + 2 NADH + 2 H+ (R00286, EC 1.1.1.22). Catalysed by UDPglucose 6-dehydrogenase: KP004_10390.
(2) UDP-glucuronate <=> UDP-D-galacturonate (R01385, EC 5.1.3.6). Catalysed by UDP-glucuronate 4-epimerase: KP004_15985.

Modules complete in this genome
* UDP-GlcA/GalA biosynthesis, UDP-Glc => UDP-GlcA => UDP-GalA (M00999)
